DTTP biosynthesis in Pseudomonas helleri

Class: Pyrimidine metabolism. Proteins placed by automatic annotation (unreviewed entries).

Member: thymidylate synthase (EC 2.1.1.45). Genes: thyA (GHO30_11670, A0A7X1WWZ2)
  dUMP + (6R)-5,10-methylene-5,6,7,8-tetrahydrofolate = 7,8-dihydrofolate + dTMP [RHEA:12104]
